One subsystem of KBase model GCF_000237865.1, a genome-scale metabolic model of Haloquadratum walsbyi C23: 18 reactions and 5 genes.
The model file names no subsystems; reactions are grouped by the subsystem or pathway that their identifiers have in BiGG, VMH, KEGG or MetaCyc, so a group may be only a fragment of its pathway.

reaction | equation | compartment | EC | gene rule | PMID
(S)-3-Hydroxyhexadecanoyl-CoA:NAD+ oxidoreductase | NAD + (S)-3-Hydroxyhexadecanoyl-CoA ⇌ NADH + H+ + 3-Oxopalmitoyl-CoA | cytosol | 1.1.1.211, 1.1.1.35 | HQRW_RS06890 | -
myristoyl-CoA:acetylCoA C-myristoyltransferase | Acetyl-CoA + Myristoyl-CoA ⇌ CoA + 3-Oxopalmitoyl-CoA | cytosol | 2.3.1.155, 2.3.1.16 | HQRW_RS03260 and HQRW_RS06915 | -
Hexanoyl-CoA:acetyl-CoA C-acyltransferase | Acetyl-CoA + Hexanoyl-CoA ⇌ CoA + 3-Oxooctanoyl-CoA | cytosol | 2.3.1.16 | HQRW_RS03260 and HQRW_RS06915 | -
(S)-Hydroxyoctanoyl-CoA:NAD+ oxidoreductase | NAD + (S)-Hydroxyoctanoyl-CoA ⇌ NADH + H+ + 3-Oxooctanoyl-CoA | cytosol | 1.1.1.211, 1.1.1.35 | HQRW_RS06890 | -
(S)-Hydroxydecanoyl-CoA hydro-lyase | (S)-Hydroxydecanoyl-CoA ⇌ H2O + (2E)-Decenoyl-CoA | cytosol | 4.2.1.17, 4.2.1.74 | HQRW_RS07390 and HQRW_RS14285 | -
(S)-3-Hydroxydodecanoyl-CoA hydro-lyase | (S)-3-Hydroxydodecanoyl-CoA ⇌ H2O + (2E)-Dodecenoyl-CoA | cytosol | 4.2.1.17, 4.2.1.74 | HQRW_RS07390 and HQRW_RS14285 | -
(S)-3-Hydroxytetradecanoyl-CoA:NAD+ oxidoreductase | NAD + (S)-3-Hydroxytetradecanoyl-CoA ⇌ NADH + H+ + 3-Oxotetradecanoyl-CoA | cytosol | 1.1.1.211, 1.1.1.35 | HQRW_RS06890 | -
Lauroyl-CoA:acetyl-CoA C-acyltransferase | Acetyl-CoA + Lauroyl-CoA ⇌ CoA + 3-Oxotetradecanoyl-CoA | cytosol | 2.3.1.16 | HQRW_RS03260 and HQRW_RS06915 | -
(S)-3-Hydroxyhexadecanoyl-CoA hydro-lyase | (S)-3-Hydroxyhexadecanoyl-CoA ⇌ H2O + (2E)-Hexadecenoyl-CoA | cytosol | 4.2.1.17, 4.2.1.74 | HQRW_RS07390 and HQRW_RS14285 | -
(S)-Hydroxydecanoyl-CoA:NAD+ oxidoreductase | NAD + (S)-Hydroxydecanoyl-CoA ⇌ NADH + H+ + 3-Oxodecanoyl-CoA | cytosol | 1.1.1.211, 1.1.1.35 | HQRW_RS06890 | -
Octanoyl-CoA:acetyl-CoA C-acyltransferase | Acetyl-CoA + Octanoyl-CoA ⇌ CoA + 3-Oxodecanoyl-CoA | cytosol | 2.3.1.16 | HQRW_RS03260 and HQRW_RS06915 | -
(S)-Hydroxyoctanoyl-CoA hydro-lyase | (S)-Hydroxyoctanoyl-CoA ⇌ H2O + (2E)-Octenoyl-CoA | cytosol | 4.2.1.17, 4.2.1.74 | HQRW_RS07390 and HQRW_RS14285 | -
Decanoyl-CoA:acetyl-CoA C-acyltransferase | Acetyl-CoA + Decanoyl-CoA ⇌ CoA + 3-Oxododecanoyl-CoA | cytosol | 2.3.1.16 | HQRW_RS03260 and HQRW_RS06915 | -
(S)-3-Hydroxydodecanoyl-CoA:NAD+ oxidoreductase | NAD + (S)-3-Hydroxydodecanoyl-CoA ⇌ NADH + H+ + 3-Oxododecanoyl-CoA | cytosol | 1.1.1.211, 1.1.1.35 | HQRW_RS06890 | -
(S)-Hydroxyhexanoyl-CoA:NAD+ oxidoreductase | NAD + (S)-Hydroxyhexanoyl-CoA ⇌ NADH + H+ + 3-Oxohexanoyl-CoA | cytosol | 1.1.1.211, 1.1.1.35 | HQRW_RS06890 | -
butanoyl-CoA:acetyl-CoA C-butanoyltransferase | Acetyl-CoA + Butyryl-CoA ⇌ CoA + 3-Oxohexanoyl-CoA | cytosol | 2.3.1.16, 2.3.1.9 | HQRW_RS03260 and HQRW_RS06915 | -
(S)-3-Hydroxytetradecanoyl-CoA hydro-lyase | (S)-3-Hydroxytetradecanoyl-CoA ⇌ H2O + (2E)-Tetradecenoyl-CoA | cytosol | 4.2.1.17, 4.2.1.74 | HQRW_RS07390 and HQRW_RS14285 | -
(S)-Hydroxyhexanoyl-CoA hydro-lyase | (S)-Hydroxyhexanoyl-CoA → H2O + (2E)-Hexenoyl-CoA | cytosol | 4.2.1.-, 4.2.1.17, 4.2.1.74 | - | -

Genes: HQRW_RS06890, HQRW_RS03260, HQRW_RS06915, HQRW_RS07390, HQRW_RS14285

Subsystem: Fatty acid elongation